Actinobacillus equuli subsp. equuli 4130

Carbohydrate-active enzymes of this genome, by CAZy family (locus or protein name [GenBank protein]).
Taxonomy ID: 202947
Lineage: cellular organisms; Bacteria; Pseudomonadati; Pseudomonadota; Gammaproteobacteria; Pasteurellales; Pasteurellaceae; Actinobacillus; Actinobacillus equuli
Glycoside Hydrolases (GH) in 17 proteins; GlycosylTransferases (GT) in 41 proteins; Carbohydrate Esterases (CE) in 3 proteins; Carbohydrate-Binding Modules (CBM) in 8 proteins

GH2
  NYR67_01550 [WGE49020.1]
GH3
  NYR67_05370 (NagZ) [WGE47723.1]
GH13
  NYR67_06440 (TreC) [WGE47921.1]
GH20
  NYR67_05275 [WGE47705.1]
GH23
  NYR67_09680 (MltC) [WGE48522.1]
  NYR67_03215 [WGE49330.1]
  NYR67_10485 (MltF) [WGE48665.1]
GH32
  NYR67_06775 [WGE47987.1]
GH36
  NYR67_05165 [WGE47683.1]
GH43+CBM91
  NYR67_07815 [WGE48185.1]
GH77
  NYR67_00505 (MalQ) [WGE48824.1]
GH102
  NYR67_04250 (MltA) [WGE49523.1]
GH103
  NYR67_03415 [WGE49368.1]
GHnc
  NYR67_08000 (MltG) [WGE48215.1]
GT2
  NYR67_10045 [WGE48590.1]
  NYR67_05960 [WGE47831.1]
  NYR67_08030 [WGE48221.1]
  NYR67_01125 [WGE48943.1]
  NYR67_02390 [WGE49177.1]
  NYR67_07205 (PgaC) [WGE48063.1]
  NYR67_10040 [WGE48589.1]
  NYR67_01120 [WGE48942.1]
GT4
  NYR67_10035 [WGE48588.1]
  NYR67_00135 [WGE48760.1]
GT5
  NYR67_02180 (GlgA) [WGE49138.1]
GT8
  NYR67_09395 [WGE48472.1]
  NYR67_08820 [WGE48364.1]
  NYR67_07845 (fragment) [WGE48191.1]
  NYR67_04390 [WGE49549.1]
  NYR67_03205 [WGE49328.1]
GT9
  NYR67_09855 (WaaF) [WGE48553.1]
  NYR67_09860 (RfaC) [WGE49739.1]
  NYR67_02400 [WGE49179.1]
  NYR67_05515 [WGE47750.1]
GT19
  NYR67_00035 (LpxB) [WGE48740.1]
GT25
  NYR67_06245 [WGE47886.1]
  NYR67_01110 [WGE48940.1]
GT26
  NYR67_08410 (RffM) [WGE48285.1]
GT28
  NYR67_06650 (MurG) [WGE47962.1]
GT30
  NYR67_05465 (WaaA) [WGE47742.1]
GT32
  NYR67_10050 (fragment) [WGE48591.1]
  NYR67_10055 (fragment) [WGE48592.1]
GT35
  NYR67_02185 [WGE49139.1]
  NYR67_00545 (GlgP) [WGE48832.1]
GT41
  NYR67_08770 [WGE48354.1]
GT51
  NYR67_07960 (MrcB) [WGE48210.1]
  NYR67_05590 [WGE47764.1]
  NYR67_04065 (MtgA) [WGE49488.1]
GT52
  NYR67_01105 [WGE48939.1]
GT56
  NYR67_08420 [WGE48286.1]
GT80
  NYR67_09455 [WGE48479.1]
GT119
  NYR67_09025 (RodA) [WGE48401.1]
  NYR67_06655 (FtsW) [WGE47963.1]
GT121
  NYR67_05460 [WGE47741.1]
GT129
  NYR67_01115 [WGE48941.1]
CE4+GH153
  NYR67_07210 (PgaB) [WGE48064.1]
CE9
  NYR67_08485 (NagA) [WGE48299.1]
CE11
  NYR67_06620 (LpxC) [WGE47956.1]
CBM13
  NYR67_07075 [WGE48037.1]
CBM48+GH13
  NYR67_02170 (GlgX) [WGE49136.1]
  NYR67_02165 (GlgB) [WGE49135.1]
CBM50
  NYR67_09995 (LysM) [WGE48580.1]
  NYR67_07160 [WGE48054.1]
  NYR67_07170 [WGE48056.1]
  NYR67_05490 [WGE47746.1]